CTP biosynthesis via de novo pathway in Pedobacter cryophilus

Class: Pyrimidine metabolism. Proteins placed by automatic annotation (unreviewed entries).

Sub-pathway: UDP from UMP (UMPK route)
Step 1 of 1: UMP kinase (EC 2.7.4.22). Genes: pyrH (FA046_01965, A0A4U1C3S4)
  UMP + ATP = UDP + ADP [RHEA:24400]

Sub-pathway: CTP from UDP
Step 2 of 2: CTP synthase (glutamine hydrolyzing) (EC 6.3.4.2). Genes: pyrG (FA046_11065, A0A4U1BZC7)
  UTP + L-glutamine + ATP + H2O = CTP + L-glutamate + ADP + phosphate + 2 H(+) [RHEA:26426]
  UTP + NH4(+) + ATP = CTP + ADP + phosphate + 2 H(+) [RHEA:16597]
  L-glutamine + H2O = L-glutamate + NH4(+) [RHEA:15889]
